Organism: Actinobaculum massiliense ACS-171-V-Col2. Proteins placed by automatic annotation (unreviewed entries).

Sub-pathway: (S)-malate from fumarate
Step 1 of 1: fumarate hydratase (EC 4.2.1.2). Genes: fumC (HMPREF9233_00338, K9EI49)
  (S)-malate = fumarate + H2O [RHEA:12460]

Pathway: tricarboxylic acid cycle (carbohydrate metabolism) in Actinobaculum massiliense ACS-171-V-Col2.
